Clusters of the STRING functional association network
Organism: Pseudosulfitobacter pseudonitzschiae

Fumarylacetoacetate (FAA) hydrolase family, and Enzyme inhibitor activity: SHE82760.1, SHE99975.1, nagK, ald-3, SHG16111.1
Mixed, incl. Large ribosomal subunit, and KOW (Kyprides, Ouzounis, Woese) motif.: rpmC, rplN, rplX, rplE, rplF, rplR, rpmD
Mixed, incl. Pyridine nucleotide metabolic process, and Riboflavin metabolic process: gpuA, dauC, nadE, SHE89359.1, SHE89384.1, SHE89406.1, SHE89426.1, SHE89448.1, folK, ribD, ribE, ribBA, ribH1, nusB, ppsC, ribH2, SHF52841.1, SHF52860.1, SHF52885.1, pncB, folC, ribA, rluA, SHF74736.1, SHF75019.1, SHF68707.1, folP, panC, panB, nadC, nadB, nadA
Mixed, incl. Riboflavin metabolic process, and Pantothenate metabolic process: SHE89359.1, SHE89384.1, SHE89406.1, SHE89426.1, SHE89448.1, folK, ribD, ribE, ribBA, ribH1, nusB, ppsC, ribH2, folC, ribA, SHF68707.1, folP, panC, panB, nadC, nadB, nadA
Riboflavin metabolic process, and Folic acid metabolic process: folK, ribD, ribE, ribBA, ribH1, nusB, ppsC, ribH2, folC, ribA, SHF68707.1, folP
Riboflavin biosynthesis: ribD, ribE, ribBA, ribH1, ribA
NAD biosynthetic process, and Fumarate reductase flavoprotein C-term: SHE89406.1, SHE89426.1, SHE89448.1, nadC, nadB, nadA
Pyridine nucleotide biosynthetic process, and Domain of unknown function (DUF892): nadE, SHF52841.1, SHF52860.1, SHF52885.1, pncB, rluA
Mixed, incl. Sulfur amino acid metabolic process, and Protein of unknown function DUF6537: fdxA, mgl, SHE47137.1, SHE53296.1, fpr, SHE56050.1, cysH, sir, SHE56155.1, cysG, lrp-3, SHE62779.1, metH, metH-2, cysK, acsE, SHE64924.1, SHE64960.1, SHE43157.1, SHE70480.1, metF, icd-2, SHF00400.1, boxA, sat, metK, SHF38085.1, SHF38113.1, ahcY, SHF74992.1, cysE-2, cysS, metA, SHF80828.1, metZ, mgl-3
Mixed, incl. Sulfur amino acid metabolic process, and One-carbon metabolism: mgl, SHE47137.1, SHE62779.1, metH, metH-2, cysK, acsE, SHE64924.1, SHE64960.1, SHE70480.1, metF, metK, SHF38085.1, SHF38113.1, ahcY, SHF74992.1, cysE-2, cysS, metA, SHF80828.1, metZ, mgl-3
Mixed, incl. Methionine metabolic process, and Homocysteine-binding domain: SHE62779.1, metH, metH-2, acsE, SHE64924.1, SHE64960.1, SHE70480.1, metF, SHF38085.1, SHF38113.1, SHF80828.1
Mixed, incl. Homocysteine-binding domain, and Methanogenesis: SHE62779.1, metH, metH-2, SHE70480.1, SHF80828.1
Cysteine biosynthetic process from serine, and Homoserine metabolic process: mgl, SHE47137.1, cysK, metK, ahcY, SHF74992.1, cysE-2, cysS, metA, metZ, mgl-3
Cysteine biosynthetic process from serine, and tRNA synthetases class I (I, L, M and V): cysK, SHF74992.1, cysE-2, cysS, mgl-3
Mixed, incl. Sulfate assimilation, and Protein of unknown function DUF6537: fdxA, SHE53296.1, fpr, SHE56050.1, cysH, sir, SHE56155.1, cysG, lrp-3, SHE43157.1, icd-2, SHF00400.1, boxA, sat
Protein of unknown function DUF6537, and Flavoprotein pyridine nucleotide cytochrome reductase: SHE53296.1, SHE43157.1, SHF00400.1, boxA, sat
Sulfate assimilation, and Sirohaem synthase: SHE56050.1, cysH, sir, SHE56155.1, cysG
Mostly uncharacterized, incl. Protein catabolic process, and GMP salvage: doeB, ppiD, aspC, gpt, rhtC, pdxH, cspB, SHE54379.1, rimK, clpA-2, SHF17438.1, clpS, rsmC, fabG-10, hemF, aat
Mixed, incl. GMP salvage, and Aldehyde biosynthetic process: ppiD, aspC, gpt, rhtC, pdxH, cspB, SHE54379.1
Mixed, incl. Protein catabolic process, and Clp, repeat (R) domain: clpA-2, SHF17438.1, clpS, rsmC, fabG-10, hemF, aat
Mixed, incl. Ribonucleoside-diphosphate reductase activity, and Nucleoside metabolic process: nrdJ, SHE42900.1, SHE85551.1, rpoH-2, SHE85688.1, coaBC, dut, moeB, dcp, nrdF2, nrdE2, SHE88317.1, SHE88347.1, nrdZ, deoD, hvrA, apt, SHF04007.1, SHF04042.1, mtnP, SHF04113.1, SHF26902.1, tdk, SHF30362.1, cdd, deoA, deoB, upp, SHF46065.1, adeC, amn, SHF58917.1, rpiB, SHF66332.1, SHF66360.1, SHF66387.1
Mixed, incl. Ribonucleoside-diphosphate reductase activity, and Deoxyribonucleoside monophosphate metabolic process: nrdJ, SHE42900.1, SHE85551.1, rpoH-2, SHE85688.1, coaBC, dut, moeB, dcp, nrdF2, nrdE2, SHE88317.1, SHE88347.1, nrdZ, SHF26902.1, tdk, SHF58917.1, SHF66332.1, SHF66360.1, SHF66387.1
Ribonucleoside-diphosphate reductase activity, and Glutathione oxidoreductase activity: nrdJ, SHE42900.1, nrdF2, nrdE2, SHE88317.1, SHE88347.1, nrdZ, SHF26902.1, tdk, SHF58917.1, SHF66332.1, SHF66360.1, SHF66387.1
Ribonucleoside-diphosphate reductase activity, and Glutaredoxin: nrdJ, nrdF2, nrdE2, SHE88317.1, SHE88347.1, nrdZ, SHF26902.1
rRNA-binding: rplC, rplD, rplW, rplB, rpsS, rplV, rplP
Mixed, incl. Peptidase M3A/M3B, and dUTP catabolic process: SHE85551.1, rpoH-2, SHE85688.1, coaBC, dut, moeB, dcp
Mixed, incl. Nucleoside metabolic process, and Metalloenzyme: deoD, hvrA, apt, SHF04007.1, SHF04042.1, mtnP, SHF04113.1, SHF30362.1, cdd, deoA, deoB, upp, SHF46065.1, adeC, amn, rpiB
Purine salvage, and NAD(P)-binding domain: apt, SHF04007.1, SHF04042.1, mtnP, SHF04113.1
Mixed, incl. Pyrimidine nucleoside metabolic process, and Metalloenzyme: SHF30362.1, cdd, deoA, deoB, upp, rpiB
Mixed, incl. Fatty acid degradation, and Enoyl-CoA hydratase/isomerase: SHE41234.1, paaG, fadB, fadA, fadB-3, fadE, carC, SHE90529.1, paaF, lcfB, scoB, scoA, hbd, etfA, etfB, SHF27617.1, phbA, fadJ, fadA-2, acdA-2, echA8-2, bktB, thlA, caiD-3, SHF89555.1, SHF90484.1, SHF90513.1, SHF90537.1, SHF90563.1, SHF90589.1, SHF90612.1, SHF90666.1, SHF91149.1, SHF91180.1, SHF91208.1, SHF91233.1, fadA-3, SHF88934.1, carC-2, fabG-15, mmgC-3, paaG-2, fadB-5, fadH, SHG05780.1, SHG19134.1, SHG19162.1, SHG19190.1, SHG19216.1, SHG23425.1, SHG23449.1, SHG23467.1, cpnA, SHG32688.1
Mixed, incl. Fatty acid degradation, and Electron transfer flavoprotein domain: SHE41234.1, paaG, fadB, fadA, fadB-3, fadE, carC, SHE90529.1, paaF, lcfB, scoB, scoA, hbd, etfA, etfB, SHF27617.1, phbA, fadJ, fadA-2, acdA-2, echA8-2, bktB, thlA, caiD-3, SHF89555.1, SHF91149.1, SHF91180.1, SHF91208.1, SHF91233.1, fadA-3, SHF88934.1, carC-2, fabG-15, mmgC-3, paaG-2, fadB-5, fadH, SHG23425.1, SHG23449.1, SHG23467.1, cpnA
Mixed, incl. Synthesis and degradation of ketone bodies, and Enoyl-CoA hydratase/isomerase: SHE41234.1, paaG, fadB, fadA, fadB-3, scoB, scoA, hbd, etfA, etfB, SHF27617.1, phbA, fadJ, fadA-2, acdA-2, echA8-2, bktB, thlA, caiD-3, SHF89555.1, SHF91149.1, SHF91180.1, SHF91208.1, SHF91233.1, fadA-3, SHF88934.1, carC-2, fabG-15, mmgC-3, paaG-2, fadB-5, fadH, SHG23425.1, SHG23449.1, SHG23467.1, cpnA
Mixed, incl. Thiolase, N-terminal, and Enoyl-CoA hydratase/isomerase: SHE41234.1, paaG, fadB, fadA, fadB-3, scoB, scoA, hbd, phbA, fadJ, fadA-2, acdA-2, echA8-2, bktB, thlA, caiD-3, SHF89555.1, fadA-3, SHF88934.1, carC-2, fabG-15, mmgC-3, paaG-2, fadB-5
Mixed, incl. 3-hydroxyacyl-CoA dehydrogenase, NAD binding, and Thiolase, conserved site: fadA, fadB-3, scoB, scoA, hbd, phbA, fadJ, fadA-2, acdA-2, echA8-2, caiD-3
Enoyl-CoA hydratase/isomerase, and Thiolase, conserved site: fadA, fadB-3, phbA, fadJ, fadA-2
Mixed, incl. Thiolase, N-terminal, and enoyl-CoA hydratase activity: fadB, thlA, SHF89555.1, fadA-3, SHF88934.1, carC-2, fabG-15, mmgC-3, paaG-2, fadB-5
Mixed, incl. Acyl-CoA dehydrogenase family member 10/11, N-terminal, and Thiolase, conserved site: fadA-3, SHF88934.1, carC-2, fabG-15, mmgC-3
Mixed, incl. Electron transfer flavoprotein domain, and Organelle inner membrane: etfA, etfB, SHF27617.1, SHF91149.1, SHF91180.1, SHF91208.1, SHF91233.1, fadH, SHG23425.1, SHG23449.1, SHG23467.1, cpnA
Small ribosomal subunit, and rRNA-binding: rpsB, rpoC, rpsG, rpsJ, rpsC, rpsQ, rpsN, rpsH, rpsE, rpsM, rpsK, rpsD
Electron transfer flavoprotein domain, and Organelle inner membrane: etfA, etfB, SHF27617.1, fadH, SHG23449.1, SHG23467.1
